# Riboflavin metabolism - Fusarium oxysporum
KEGG pathway fox00740
Organism: Fusarium oxysporum (Eukaryotes > Fungi > Ascomycetes > Sordariomycetes)
The steps and any description are KEGG's general ones. This genome's genes are matched to them by orthology.
Class: Metabolism > Metabolism of cofactors and vitamins

[Riboflavin biosynthesis, fungi, GTP => riboflavin/FMN/FAD (module M00911, partly present)]
1. GTP => 2,5-Diamino-6-(5-phospho-D-ribosylamino)pyrimidin-4(3H)-one. GTP + 4 H2O <=> Formate + 2,5-Diamino-6-(5-phospho-D-ribosylamino)pyrimidin-4(3H)-one + 2 Orthophosphate (R00425, EC 3.5.4.25). Catalysed by GTP cyclohydrolase II: FOXG_13742.
2. 2,5-Diamino-6-(5-phospho-D-ribosylamino)pyrimidin-4(3H)-one => 2,5-Diamino-6-(5-phospho-D-ribitylamino)pyrimidin-4(3H)-one. 2,5-Diamino-6-(5-phospho-D-ribosylamino)pyrimidin-4(3H)-one + NADH + H+ <=> 2,5-Diamino-6-(5-phospho-D-ribitylamino)pyrimidin-4(3H)-one + NAD+ (R09375, EC 1.1.1.302). Catalysed by 2,5-diamino-6-(ribosylamino)-4(3H)-pyrimidinone 5'-phosphate reductase: FOXG_08571. Alternatively: 2,5-Diamino-6-(5-phospho-D-ribosylamino)pyrimidin-4(3H)-one + NADPH + H+ <=> 2,5-Diamino-6-(5-phospho-D-ribitylamino)pyrimidin-4(3H)-one + NADP+ (R09376, EC 1.1.1.302). Catalysed by 2,5-diamino-6-(ribosylamino)-4(3H)-pyrimidinone 5'-phosphate reductase: FOXG_08571.
3. 2,5-Diamino-6-(5-phospho-D-ribitylamino)pyrimidin-4(3H)-one => 5-Amino-6-(5'-phospho-D-ribitylamino)uracil. Reaction R09377. No gene is listed for this step.
4. 5-Amino-6-(5'-phospho-D-ribitylamino)uracil => 5-Amino-6-(1-D-ribitylamino)uracil. Reaction R07280. No gene is listed for this step.
5. New starting compound: D-Ribulose 5-phosphate => L-3,4-Dihydroxybutan-2-one 4-phosphate. Reaction R07281. No gene is listed for this step.
6. 5-Amino-6-(1-D-ribitylamino)uracil + L-3,4-Dihydroxybutan-2-one 4-phosphate => 6,7-Dimethyl-8-(D-ribityl)lumazine. 5-Amino-6-(1-D-ribitylamino)uracil + L-3,4-Dihydroxybutan-2-one 4-phosphate <=> 6,7-Dimethyl-8-(D-ribityl)lumazine + 2 H2O + Orthophosphate (R04457, EC 2.5.1.78). Catalysed by 6,7-dimethyl-8-ribityllumazine synthase: FOXG_00227.
7. 6,7-Dimethyl-8-(D-ribityl)lumazine => Riboflavin. 2 6,7-Dimethyl-8-(D-ribityl)lumazine <=> Riboflavin + 5-Amino-6-(1-D-ribitylamino)uracil (R00066, EC 2.5.1.9). Catalysed by riboflavin synthase: FOXG_00258.
8. Riboflavin => FMN. ATP + Riboflavin <=> ADP + FMN (R00549, EC 2.7.1.26). Catalysed by riboflavin kinase: FOXG_03172.
9. FMN => FAD. ATP + FMN <=> Diphosphate + FAD (R00161, EC 2.7.7.2). Catalysed by FAD synthetase: FOXG_04993.

[Further reactions]
FMN => Riboflavin. FMN + H2O <=> Riboflavin + Orthophosphate (R00548, EC 3.1.3.2). Catalysed by acid phosphatase: FOXG_09456, FOXG_12362, FOXG_12400; low molecular weight phosphotyrosine protein phosphatase: FOXG_05093.
Dimethylallyl phosphate + Reduced FMN => Prenylated FMNH2. Dimethylallyl phosphate + Reduced FMN <=> Prenylated FMNH2 + Orthophosphate (R11225, EC 2.5.1.129). Catalysed by flavin prenyltransferase: FOXG_02623, FOXG_04718, FOXG_21159, FOXG_21689, FOXG_21997.
Dimethylallyl diphosphate => Dimethylallyl phosphate. Dimethylallyl diphosphate + H2O <=> Dimethylallyl phosphate + Orthophosphate (R12896, EC 3.6.1.-). Catalysed by ADP-ribose diphosphatase: FOXG_01294, FOXG_09021.
